Pathway: Glycolysis / Gluconeogenesis - Martelella lutilitoris
KEGG pathway mlut00010
Organism: Martelella lutilitoris (Prokaryotes > Bacteria > Alphaproteobacteria > Martelella)
The steps and any description are KEGG's general ones. This genome's genes are matched to them by orthology.
Class: Metabolism > Carbohydrate metabolism

Glycolysis is the process of converting glucose into pyruvate and generating small amounts of ATP (energy) and NADH (reducing power). It is a central pathway that produces important precursor metabolites: six-carbon compounds of glucose-6P and fructose-6P and three-carbon compounds of glycerone-P, glyceraldehyde-3P, glycerate-3P, phosphoenolpyruvate, and pyruvate. Acetyl-CoA, another important precursor metabolite, is produced by oxidative decarboxylation of pyruvate. When the enzyme genes of this pathway are examined in completely sequenced genomes, the reaction steps of three-carbon compounds from glycerone-P to pyruvate form a conserved core module, which is found in almost all organisms and which sometimes contains operon structures in bacterial genomes. Gluconeogenesis is a synthesis pathway of glucose from noncarbohydrate precursors. It is essentially a reversal of glycolysis with minor variations of alternative paths.

Glycolysis, core module involving three-carbon compounds (module M00002, complete in this genome):
Step 1: Glycerone phosphate <=> D-Glyceraldehyde 3-phosphate. D-Glyceraldehyde 3-phosphate <=> Glycerone phosphate (R01015, EC 5.3.1.1). Catalysed by triosephosphate isomerase (TIM): JET14_12470.
Step 2: D-Glyceraldehyde 3-phosphate <=> 3-Phospho-D-glyceroyl phosphate. D-Glyceraldehyde 3-phosphate + Orthophosphate + NAD+ <=> 3-Phospho-D-glyceroyl phosphate + NADH + H+ (R01061, EC 1.2.1.12). Catalysed by glyceraldehyde 3-phosphate dehydrogenase (phosphorylating): gap (JET14_16310).
Step 3: 3-Phospho-D-glyceroyl phosphate <=> 3-Phospho-D-glycerate. ATP + 3-Phospho-D-glycerate <=> ADP + 3-Phospho-D-glyceroyl phosphate (R01512, EC 2.7.2.3). Catalysed by phosphoglycerate kinase: JET14_14560.
Step 4: 3-Phospho-D-glycerate <=> 2-Phospho-D-glycerate. 2-Phospho-D-glycerate <=> 3-Phospho-D-glycerate (R01518, EC 5.4.2.11). Catalysed by 2,3-bisphosphoglycerate-dependent phosphoglycerate mutase: JET14_01255.
Step 5: 2-Phospho-D-glycerate <=> Phosphoenolpyruvate. 2-Phospho-D-glycerate <=> Phosphoenolpyruvate + H2O (R00658, EC 4.2.1.11). Catalysed by enolase 1/2/3: eno (JET14_09855).
Step 6: Phosphoenolpyruvate => Pyruvate. ATP + Pyruvate <=> ADP + Phosphoenolpyruvate (R00200, EC 2.7.1.40). Catalysed by pyruvate kinase: JET14_01535, pyk (JET14_16385).

Pyruvate oxidation, pyruvate => acetyl-CoA (module M00307, complete in this genome):
Step 1: Pyruvate + Thiamin diphosphate => 2-(alpha-Hydroxyethyl)thiamine diphosphate. Pyruvate + Thiamin diphosphate <=> 2-(alpha-Hydroxyethyl)thiamine diphosphate + CO2 (R00014, EC 1.2.4.1). Catalysed by pyruvate dehydrogenase E1 component subunit alpha: pdhA (JET14_09430); pyruvate dehydrogenase E1 component subunit beta: JET14_09435.
Step 2: 2-(alpha-Hydroxyethyl)thiamine diphosphate + Enzyme N6-(lipoyl)lysine <=> [Dihydrolipoyllysine-residue acetyltransferase] S-acetyldihydrolipoyllysine + Thiamin diphosphate (R03270, EC 1.2.4.1). Catalysed by pyruvate dehydrogenase E1 component subunit alpha: pdhA; pyruvate dehydrogenase E1 component subunit beta: JET14_09435.
Step 3: [Dihydrolipoyllysine-residue acetyltransferase] S-acetyldihydrolipoyllysine <=> Acetyl-CoA + Enzyme N6-(dihydrolipoyl)lysine. Acetyl-CoA + Enzyme N6-(dihydrolipoyl)lysine <=> CoA + [Dihydrolipoyllysine-residue acetyltransferase] S-acetyldihydrolipoyllysine (R02569, EC 2.3.1.12). Catalysed by pyruvate dehydrogenase E2 component (dihydrolipoyllysine-residue acetyltransferase): JET14_09440.
- Alternative to steps 1-3: Pyruvate => Acetyl-CoA. Pyruvate + CoA + NAD+ <=> Acetyl-CoA + CO2 + NADH + H+ (R00209, EC 1.2.1.104). Catalysed by pyruvate dehydrogenase E1 component subunit alpha: pdhA; pyruvate dehydrogenase E1 component subunit beta: JET14_09435; dihydrolipoyl dehydrogenase: JET14_05205, lpdA (JET14_09455); pyruvate dehydrogenase E2 component (dihydrolipoyllysine-residue acetyltransferase): JET14_09440.
Step 4: Enzyme N6-(dihydrolipoyl)lysine <=> Enzyme N6-(lipoyl)lysine. Enzyme N6-(dihydrolipoyl)lysine + NAD+ <=> Enzyme N6-(lipoyl)lysine + NADH + H+ (R07618, EC 1.8.1.4). Catalysed by dihydrolipoyl dehydrogenase: JET14_05205, lpdA.

Glycolysis (Embden-Meyerhof pathway), glucose => pyruvate (module M00001, partly present):
Step 1: alpha-D-Glucose => alpha-D-Glucose 6-phosphate. ATP + alpha-D-Glucose <=> ADP + alpha-D-Glucose 6-phosphate (R01786, EC 2.7.1.2). Catalysed by glucokinase: JET14_01265; glucokinase: JET14_16960.
Step 2: alpha-D-Glucose 6-phosphate <=> D-Fructose 6-phosphate (R13199, EC 5.3.1.9). Catalysed by glucose-6-phosphate isomerase: pgi (JET14_01105).
Step 3: D-Fructose 6-phosphate => D-Fructose 1,6-bisphosphate. Reaction R00756 or R05805. No gene is listed for this step.
Step 4: D-Fructose 1,6-bisphosphate <=> Glycerone phosphate + D-Glyceraldehyde 3-phosphate (R01068, EC 4.1.2.13). Catalysed by fructose-bisphosphate aldolase, class II: JET14_05380.
Step 5: Glycerone phosphate <=> D-Glyceraldehyde 3-phosphate. Reaction R01015 (JET14_12470), as in step 1 of module M00002.
Step 6: D-Glyceraldehyde 3-phosphate <=> 3-Phospho-D-glyceroyl phosphate. Reaction R01061 (gap), as in step 2 of module M00002.
Step 7: 3-Phospho-D-glyceroyl phosphate <=> 3-Phospho-D-glycerate. Reaction R01512 (JET14_14560), as in step 3 of module M00002.
Step 8: 3-Phospho-D-glycerate <=> 2-Phospho-D-glycerate. Reaction R01518 (JET14_01255), as in step 4 of module M00002.
Step 9: 2-Phospho-D-glycerate <=> Phosphoenolpyruvate. Reaction R00658 (eno), as in step 5 of module M00002.
Step 10: Phosphoenolpyruvate => Pyruvate. Reaction R00200 (JET14_01535, pyk), as in step 6 of module M00002.

Further reactions:
- Oxaloacetate => Phosphoenolpyruvate. ATP + Oxaloacetate <=> ADP + Phosphoenolpyruvate + CO2 (R00341, EC 4.1.1.49). Catalysed by phosphoenolpyruvate carboxykinase (ATP): JET14_20480.
- alpha-D-Glucose <=> beta-D-Glucose (R01602, EC 5.1.3.3). Catalysed by aldose 1-epimerase: JET14_02245, JET14_08010.
- beta-D-Glucose => beta-D-Glucose 6-phosphate. ATP + beta-D-Glucose <=> ADP + beta-D-Glucose 6-phosphate (R01600, EC 2.7.1.2). Catalysed by glucokinase: JET14_01265; glucokinase: JET14_16960.
- alpha-D-Glucose 6-phosphate <=> beta-D-Glucose 6-phosphate (R02739, EC 5.3.1.9). Catalysed by glucose-6-phosphate isomerase: pgi.
- alpha-D-Glucose 6-phosphate <=> beta-D-Fructose 6-phosphate (R02740, EC 5.3.1.9). Catalysed by glucose-6-phosphate isomerase: pgi.
- D-Fructose 6-phosphate <=> D-Fructose 1,6-bisphosphate. Diphosphate + D-Fructose 6-phosphate <=> Orthophosphate + D-Fructose 1,6-bisphosphate (R00764, EC 2.7.1.90). Catalysed by diphosphate-dependent phosphofructokinase: JET14_06995.
- Pyruvate <=> Phosphoenolpyruvate. ATP + Pyruvate + Orthophosphate <=> AMP + Phosphoenolpyruvate + Diphosphate (R00206, EC 2.7.9.1). Catalysed by pyruvate, orthophosphate dikinase: JET14_16200.
- Acetate => Acetyl-CoA. ATP + Acetate + CoA <=> AMP + Diphosphate + Acetyl-CoA (R00235, EC 6.2.1.1). Catalysed by acetyl-CoA synthetase: acs (JET14_00455).
- Acetaldehyde <=> Acetate. Acetaldehyde + NAD+ + H2O <=> Acetate + NADH + H+ (R00710, EC 1.2.1.3). Catalysed by aldehyde dehydrogenase (NAD+): JET14_04380, JET14_16085, JET14_08105.
- Acetaldehyde <=> Acetate. Acetaldehyde + NADP+ + H2O <=> Acetate + NADPH + H+ (R00711, EC 1.2.1.-). Catalysed by aldehyde dehydrogenase: JET14_09210.
- Ethanol <=> Acetaldehyde. Ethanol + NAD+ <=> Acetaldehyde + NADH + H+ (R00754, EC 1.1.1.1). Catalysed by S-(hydroxymethyl)glutathione dehydrogenase / alcohol dehydrogenase: JET14_10240; acetaldehyde dehydrogenase / alcohol dehydrogenase: adhE (JET14_02275).
- D-Glucose 1-phosphate <=> alpha-D-Glucose 6-phosphate (R00959, EC 5.4.2.2). Catalysed by phosphoglucomutase: JET14_06770.

Modules complete in this genome:
- Glycolysis, core module involving three-carbon compounds (M00002)
- Pyruvate oxidation, pyruvate => acetyl-CoA (M00307)
